EMBL GEMs Legionella saoudiensis LH SWC: Transport, Inner Membrane
Organism: Legionella saoudiensis LH SWC
114 reactions and 35 genes.
The model file names no subsystems; reactions are grouped by the subsystem or pathway that their identifiers have in BiGG, VMH, KEGG or MetaCyc, so a group may be only a fragment of its pathway.

- 1,2-Diacyl-sn-glycerol (didodecanoyl, n-C12:0) [periplasm] -> 1,2-Diacyl-sn-glycerol (didodecanoyl, n-C12:0) [cytosol]. 1,2 diacylglycerol transport via flipping (periplasm to cytoplasm, n-C12:0), no gene assigned.
- 1,2-Diacyl-sn-glycerol (ditetradecanoyl, n-C14:0) [periplasm] -> 1,2-Diacyl-sn-glycerol (ditetradecanoyl, n-C14:0) [cytosol]. 1,2 diacylglycerol transport via flipping (periplasm to cytoplasm, n-C14:0), no gene assigned.
- 1,2-Diacyl-sn-glycerol (ditetradec-7-enoyl, n-C14:1) [periplasm] -> 1,2-Diacyl-sn-glycerol (ditetradec-7-enoyl, n-C14:1) [cytosol]. 1,2 diacylglycerol transport via flipping (periplasm to cytoplasm, n-C14:1), no gene assigned.
- 1,2-Diacyl-sn-glycerol (dihexadec-9-enoyl, n-C16:1) [periplasm] -> 1,2-Diacyl-sn-glycerol (dihexadec-9-enoyl, n-C16:1) [cytosol]. 1,2 diacylglycerol transport via flipping (periplasm to cytoplasm, n-C16:1), no gene assigned.
- 1,2-Diacyl-sn-glycerol (dioctadecanoyl, n-C18:0) [periplasm] -> 1,2-Diacyl-sn-glycerol (dioctadecanoyl, n-C18:0) [cytosol]. 1,2 diacylglycerol transport via flipping (periplasm to cytoplasm, n-C18:0), no gene assigned.
- 1,2-Diacyl-sn-glycerol (dioctadec-11-enoyl, n-C18:1) [periplasm] -> 1,2-Diacyl-sn-glycerol (dioctadec-11-enoyl, n-C18:1) [cytosol]. 1,2 diacylglycerol transport via flipping (periplasm to cytoplasm, n-C18:1), no gene assigned.
- 2-Acyl-sn-glycero-3-phosphoethanolamine (n-C12:0) [periplasm] -> 2-Acyl-sn-glycero-3-phosphoethanolamine (n-C12:0) [cytosol]. 2-Acyl-sn-glycero-3-phosphoethanolamine (n-C12:0) transporter via facilitated diffusion (periplasm), no gene assigned.
- 2-Acyl-sn-glycero-3-phosphoethanolamine (n-C14:0) [periplasm] -> 2-Acyl-sn-glycero-3-phosphoethanolamine (n-C14:0) [cytosol]. 2-Acyl-sn-glycero-3-phosphoethanolamine (n-C14:0) transporter via facilitated diffusion (periplasm), no gene assigned.
- 2-Acyl-sn-glycero-3-phosphoethanolamine (n-C14:1) [periplasm] -> 2-Acyl-sn-glycero-3-phosphoethanolamine (n-C14:1) [cytosol]. 2-Acyl-sn-glycero-3-phosphoethanolamine (n-C14:1) transporter via facilitated diffusion (periplasm), no gene assigned.
- 2-Acyl-sn-glycero-3-phosphoethanolamine (n-C16:0) [periplasm] -> 2-Acyl-sn-glycero-3-phosphoethanolamine (n-C16:0) [cytosol]. 2-Acyl-sn-glycero-3-phosphoethanolamine (n-C16:0) transporter via facilitated diffusion (periplasm), no gene assigned.
- 2-Acyl-sn-glycero-3-phosphoethanolamine (n-C16:1) [periplasm] -> 2-Acyl-sn-glycero-3-phosphoethanolamine (n-C16:1) [cytosol]. 2-Acyl-sn-glycero-3-phosphoethanolamine (n-C16:1) transporter via facilitated diffusion (periplasm), no gene assigned.
- 2-Acyl-sn-glycero-3-phosphoethanolamine (n-C18:1) [periplasm] -> 2-Acyl-sn-glycero-3-phosphoethanolamine (n-C18:1) [cytosol]. 2-Acyl-sn-glycero-3-phosphoethanolamine (n-C18:1) transporter via facilitated diffusion (periplasm), no gene assigned.
- 2-Acyl-sn-glycero-3-phosphoglycerol (n-C12:0) [periplasm] -> 2-Acyl-sn-glycero-3-phosphoglycerol (n-C12:0) [cytosol]. 2-Acyl-sn-glycero-3-phosphoglycerol (n-C12:0) transporter via facilitated diffusion (periplasm), no gene assigned.
- 2-Acyl-sn-glycero-3-phosphoglycerol (n-C14:0) [periplasm] -> 2-Acyl-sn-glycero-3-phosphoglycerol (n-C14:0) [cytosol]. 2-Acyl-sn-glycero-3-phosphoglycerol (n-C14:0) transporter via facilitated diffusion (periplasm), no gene assigned.
- 2-Acyl-sn-glycero-3-phosphoglycerol (n-C14:1) [periplasm] -> 2-Acyl-sn-glycero-3-phosphoglycerol (n-C14:1) [cytosol]. 2-Acyl-sn-glycero-3-phosphoglycerol (n-C14:1) transporter via facilitated diffusion (periplasm), no gene assigned.
- 2-Acyl-sn-glycero-3-phosphoglycerol (n-C16:0) [periplasm] -> 2-Acyl-sn-glycero-3-phosphoglycerol (n-C16:0) [cytosol]. 2-Acyl-sn-glycero-3-phosphoglycerol (n-C16:0) transporter via facilitated diffusion (periplasm), no gene assigned.
- 2-Acyl-sn-glycero-3-phosphoglycerol (n-C16:1) [periplasm] -> 2-Acyl-sn-glycero-3-phosphoglycerol (n-C16:1) [cytosol]. 2-Acyl-sn-glycero-3-phosphoglycerol (n-C16:1) transporter via facilitated diffusion (periplasm), no gene assigned.
- 2-Acyl-sn-glycero-3-phosphoglycerol (n-C18:0) [periplasm] -> 2-Acyl-sn-glycero-3-phosphoglycerol (n-C18:0) [cytosol]. 2-Acyl-sn-glycero-3-phosphoglycerol (n-C18:0) transporter via facilitated diffusion (periplasm), no gene assigned.
- 2-Acyl-sn-glycero-3-phosphoglycerol (n-C18:1) [periplasm] -> 2-Acyl-sn-glycero-3-phosphoglycerol (n-C18:1) [cytosol]. 2-Acyl-sn-glycero-3-phosphoglycerol (n-C18:1) transporter via facilitated diffusion (periplasm), no gene assigned.
- 2-Oxobutanoate [cytosol] + H+ [cytosol] -> H+ [periplasm] + 2-Oxobutanoate [periplasm]. 2-oxobutanoate transport out via proton symport (periplasm), no gene assigned.
- H+ [periplasm] + 3,4-Dihydroxybenzoate [periplasm] <-> H+ [cytosol] + 3,4-Dihydroxybenzoate [cytosol]. 3,4DHBZ1t LPAREN pp RPAREN, no gene assigned.
- H+ [periplasm] + 4-Hydroxybenzaldehyde [periplasm] -> H+ [cytosol] + 4-Hydroxybenzaldehyde [cytosol]. 4-hydroxybenzoaldehyde transport in via proton symport  (periplasm), no gene assigned.
- Adenine [periplasm] + H+ [periplasm] <-> Adenine [cytosol] + H+ [cytosol]. Adenine transport via proton symport (reversible) (periplasm), encoded by WP_058535733.1.
- L-Arginine [cytosol] + H+ [periplasm] -> H+ [cytosol] + L-Arginine [periplasm]. L-arginine transport out via proton antiport (cytoplasm to periplasm), encoded by WP_058534486.1.
- Arsenite [cytosol] + Sodium [periplasm] -> Sodium [cytosol] + Arsenite [periplasm]. Arsenite transporter via sodium antiport (periplasm), encoded by WP_058478582.1.
- H+ [periplasm] + Benzaldehyde [periplasm] -> H+ [cytosol] + Benzaldehyde [cytosol]. Benzaldehyde transport in via proton symport (periplasm), no gene assigned.
- ATP [cytosol] + H2O [cytosol] + Cys-Gly [periplasm] -> ADP [cytosol] + Cys-Gly [cytosol] + H+ [cytosol] + Phosphate [cytosol]. L-Cysteinylglycine (Cys-Gly) transport via ABC system (periplasm), no gene assigned.
- CO2 [periplasm] <-> CO2 [cytosol]. CO2 transporter via diffusion (periplasm), spontaneous (no gene).
- D-Carnitine [periplasm] + H+ [periplasm] <-> D-Carnitine [cytosol] + H+ [cytosol]. D-carnitine outward transport (H+ antiport), encoded by WP_058533294.1 or WP_058533567.1.
- L-Carnitine [periplasm] + H+ [periplasm] <-> L-Carnitine [cytosol] + H+ [cytosol]. L-carnitine outward transport (H+ antiport), encoded by WP_058533294.1 or WP_058533567.1.
- ATP [cytosol] + H2O [cytosol] + Crotonobetaine [periplasm] -> ADP [cytosol] + Crotonobetaine [cytosol] + H+ [cytosol] + Phosphate [cytosol]. Crotonobetaine transport via ABC system (periplasm), no gene assigned.
- Crotonobetaine [periplasm] + H+ [periplasm] <-> Crotonobetaine [cytosol] + H+ [cytosol]. Cronobetaine outward transport (H+ antiport), encoded by WP_058533294.1 or WP_058533567.1.
- D-Alanine [periplasm] + H+ [periplasm] -> D-Alanine [cytosol] + H+ [cytosol]. D-alanine transport in via proton symport (periplasm), encoded by WP_058535247.1.
- Ethanol [periplasm] <-> Ethanol [cytosol]. Ethanol reversible transport via diffusion (periplasm), spontaneous (no gene).
- ATP [cytosol] + CoA [cytosol] + H+ [periplasm] + Isobutyrate [periplasm] -> AMP [cytosol] + H+ [cytosol] + Diphosphate [cytosol] + Isobutyryl-CoA [cytosol]. Fatty-acid--CoA ligase (isobutanoate transport via vectoral Co-A coupling), no gene assigned.
- Formaldehyde [periplasm] <-> Formaldehyde [cytosol]. Formaldehyde transport via diffusion (periplasm), spontaneous (no gene).
- GTP [cytosol] + H2O [cytosol] + Fe3+ [periplasm] -> Fe3+ [cytosol] + GDP [cytosol] + H+ [cytosol] + Phosphate [cytosol]. Iron (III) transport via ABC system (GTP) (periplasm), encoded by WP_058534208.1.
- Enterochelin [cytosol] + H+ [periplasm] -> H+ [cytosol] + Enterochelin [periplasm]. Enterochelin transport (secretion), encoded by WP_058534965.1.
- ATP [cytosol] + H2O [cytosol] + Sn-Glycero-3-phosphocholine [periplasm] -> ADP [cytosol] + Sn-Glycero-3-phosphocholine [cytosol] + H+ [cytosol] + Phosphate [cytosol]. Sn-glycerol-3-phosphocholine transport via ABC system (periplasm), encoded by WP_058533612.1 and WP_058534948.1 and WP_058534949.1 and WP_058534950.1.
- ATP [cytosol] + H2O [cytosol] + Sn-Glycero-3-phosphoethanolamine [periplasm] -> ADP [cytosol] + Sn-Glycero-3-phosphoethanolamine [cytosol] + H+ [cytosol] + Phosphate [cytosol]. Sn-glycerol-3-phosphoethanolamine transport via ABC system (periplasm), encoded by WP_058533612.1 and WP_058534948.1 and WP_058534949.1 and WP_058534950.1.
- ATP [cytosol] + H2O [cytosol] + Glycerophosphoglycerol [periplasm] -> ADP [cytosol] + Glycerophosphoglycerol [cytosol] + H+ [cytosol] + Phosphate [cytosol]. Sn-glycerol-3-phosphoglycerol transport via ABC system (periplasm), encoded by WP_058533612.1 and WP_058534948.1 and WP_058534949.1 and WP_058534950.1.
- ATP [cytosol] + H2O [cytosol] + Sn-Glycero-3-phospho-1-inositol [periplasm] -> ADP [cytosol] + Sn-Glycero-3-phospho-1-inositol [cytosol] + H+ [cytosol] + Phosphate [cytosol]. Sn-glycerol-3-phosphoethanolamine transport via ABC system (periplasm), encoded by WP_058533612.1 and WP_058534948.1 and WP_058534949.1 and WP_058534950.1.
- ATP [cytosol] + H2O [cytosol] + Glycerophosphoserine [periplasm] -> ADP [cytosol] + Glycerophosphoserine [cytosol] + H+ [cytosol] + Phosphate [cytosol]. Sn-glycerol-3-phosphoserine transport via ABC system (periplasm), encoded by WP_058533612.1 and WP_058534948.1 and WP_058534949.1 and WP_058534950.1.
- D-Galactose [periplasm] + H+ [periplasm] -> D-Galactose [cytosol] + H+ [cytosol]. D-galactose transport in via proton symport (periplasm), encoded by WP_058533106.1.
- D-Glucose [periplasm] + H+ [periplasm] -> D-Glucose [cytosol] + H+ [cytosol]. D-glucose transport in via proton symport (periplasm), encoded by WP_058533106.1.
- 4-Aminobutanoate [cytosol] + L-Glutamate [periplasm] <-> L-Glutamate [cytosol] + 4-Aminobutanoate [periplasm]. 4-aminobutyrate/glutamate antiport (periplasm), encoded by WP_058533089.1.
- ATP [cytosol] + H2O [cytosol] + Glycerol 2-phosphate [periplasm] -> ADP [cytosol] + Glycerol 2-phosphate [cytosol] + H+ [cytosol] + Phosphate [cytosol]. Sn-Glycerol 2-phosphate transport via ABC system (periplasm), encoded by WP_058533612.1 and WP_058534948.1 and WP_058534949.1 and WP_058534950.1.
- ATP [cytosol] + H2O [cytosol] + Glycerol 3-phosphate [periplasm] -> ADP [cytosol] + Glycerol 3-phosphate [cytosol] + H+ [cytosol] + Phosphate [cytosol]. Sn-Glycerol 3-phosphate transport via ABC system (periplasm) (EC 3.6.3.20), encoded by WP_058533612.1 and WP_058534948.1 and WP_058534949.1 and WP_058534950.1.
- (R)-Glycerate [periplasm] + H+ [periplasm] <-> (R)-Glycerate [cytosol] + H+ [cytosol]. D-glycerate transport via proton symport, reversible (periplasm), encoded by WP_058533379.1.
- Glycerol [cytosol] <-> Glycerol [periplasm]. Glycerol transport via channel (periplasm), spontaneous (no gene).
- ATP [cytosol] + Reduced glutathione [cytosol] + H2O [cytosol] -> ADP [cytosol] + H+ [cytosol] + Phosphate [cytosol] + Reduced glutathione [periplasm]. Glutathione export via ABC system (cytoplasm to periplasm), no gene assigned.
- H2O [periplasm] <-> H2O [cytosol]. H2O transport via diffusion (periplasm), spontaneous (no gene).
- H+ [periplasm] + L-Isoleucine [periplasm] <-> H+ [cytosol] + L-Isoleucine [cytosol]. L-isoleucine reversible transport via proton symport (periplasm), no gene assigned.
- ATP [cytosol] + H2O [cytosol] + KDO(2)-lipid IV(A) [cytosol] -> ADP [cytosol] + H+ [cytosol] + Phosphate [cytosol] + KDO(2)-lipid IV(A) [periplasm]. KDO(2)-lipid IV A transport via ABC system (periplasm), encoded by WP_058478653.1 or WP_058534804.1.
- Lactose [cytosol] + H+ [periplasm] -> H+ [cytosol] + Lactose [periplasm]. Lactose transport via proton aniport (periplasm), encoded by WP_058534106.1.
- Methanol [periplasm] <-> Methanol [cytosol]. Methanol reversible transport via diffusion (periplasm), spontaneous (no gene).
- H+ [periplasm] + Nitrate [periplasm] -> H+ [cytosol] + Nitrate [cytosol]. Nitrate transport in via proton symport (periplasm), encoded by WP_058533379.1.
- Formate [cytosol] + Oxalate [periplasm] <-> Oxalate [cytosol] + Formate [periplasm]. Oxalate:Formate antiporter (periplasm), no gene assigned.
- ATP [cytosol] + H2O [cytosol] + 1,2-didodecanoyl-sn-glycerol 3-phosphate [cytosol] -> ADP [cytosol] + H+ [cytosol] + Phosphate [cytosol] + 1,2-didodecanoyl-sn-glycerol 3-phosphate [periplasm]. Phosphatidate transport via ABC system (n-C12:0, periplasm), encoded by WP_058478653.1 or WP_058534804.1.
- ATP [cytosol] + H2O [cytosol] + 1,2-ditetradecanoyl-sn-glycerol 3-phosphate [cytosol] -> ADP [cytosol] + H+ [cytosol] + Phosphate [cytosol] + 1,2-ditetradecanoyl-sn-glycerol 3-phosphate [periplasm]. Phosphatidate transport via ABC system (n-C14:0, periplasm), encoded by WP_058478653.1 or WP_058534804.1.
- ATP [cytosol] + H2O [cytosol] + 1,2-ditetradec-7-enoyl-sn-glycerol 3-phosphate [cytosol] -> ADP [cytosol] + H+ [cytosol] + Phosphate [cytosol] + 1,2-ditetradec-7-enoyl-sn-glycerol 3-phosphate [periplasm]. Phosphatidate transport via ABC system (n-C14:1, periplasm), encoded by WP_058478653.1 or WP_058534804.1.
- ATP [cytosol] + H2O [cytosol] + 1,2-dihexadecanoyl-sn-glycerol 3-phosphate [cytosol] -> ADP [cytosol] + H+ [cytosol] + Phosphate [cytosol] + 1,2-dihexadecanoyl-sn-glycerol 3-phosphate [periplasm]. Phosphatidate transport via ABC system (n-C16:0, periplasm), encoded by WP_058478653.1 or WP_058534804.1.
- ATP [cytosol] + H2O [cytosol] + 1,2-dihexadec-9-enoyl-sn-glycerol 3-phosphate [cytosol] -> ADP [cytosol] + H+ [cytosol] + Phosphate [cytosol] + 1,2-dihexadec-9-enoyl-sn-glycerol 3-phosphate [periplasm]. Phosphatidate transport via ABC system (n-C16:1, periplasm), encoded by WP_058478653.1 or WP_058534804.1.
- ATP [cytosol] + H2O [cytosol] + 1,2-dioctadecanoyl-sn-glycerol 3-phosphate [cytosol] -> ADP [cytosol] + H+ [cytosol] + Phosphate [cytosol] + 1,2-dioctadecanoyl-sn-glycerol 3-phosphate [periplasm]. Phosphatidate transport via ABC system (n-C18:0, periplasm), encoded by WP_058478653.1 or WP_058534804.1.
- ATP [cytosol] + H2O [cytosol] + 1,2-dioctadec-11-enoyl-sn-glycerol 3-phosphate [cytosol] -> ADP [cytosol] + H+ [cytosol] + Phosphate [cytosol] + 1,2-dioctadec-11-enoyl-sn-glycerol 3-phosphate [periplasm]. Phosphatidate transport via ABC system (n-C18:1, periplasm), encoded by WP_058478653.1 or WP_058534804.1.
- ATP [cytosol] + H2O [cytosol] + Phosphatidylethanolamine (didodecanoyl, n-C12:0) [cytosol] -> ADP [cytosol] + H+ [cytosol] + Phosphate [cytosol] + Phosphatidylethanolamine (didodecanoyl, n-C12:0) [periplasm]. Phosphatidylethanolamine transport via ABC system (n-C12:0, periplasm), encoded by WP_058478653.1 or WP_058534804.1.
- ATP [cytosol] + H2O [cytosol] + Phosphatidylethanolamine (ditetradecanoyl, n-C14:0) [cytosol] -> ADP [cytosol] + H+ [cytosol] + Phosphate [cytosol] + Phosphatidylethanolamine (ditetradecanoyl, n-C14:0) [periplasm]. Phosphatidylethanolamine transport via ABC system (n-C14:0, periplasm), encoded by WP_058478653.1 or WP_058534804.1.
- ATP [cytosol] + H2O [cytosol] + Phosphatidylethanolamine (ditetradec-7-enoyl, n-C14:1) [cytosol] -> ADP [cytosol] + H+ [cytosol] + Phosphate [cytosol] + Phosphatidylethanolamine (ditetradec-7-enoyl, n-C14:1) [periplasm]. Phosphatidylethanolamine transport via ABC system (n-C14:1, periplasm), encoded by WP_058478653.1 or WP_058534804.1.
- ATP [cytosol] + H2O [cytosol] + Phosphatidylethanolamine (dihexadecanoyl, n-C16:0) [cytosol] -> ADP [cytosol] + H+ [cytosol] + Phosphate [cytosol] + Phosphatidylethanolamine (dihexadecanoyl, n-C16:0) [periplasm]. Phosphatidylethanolamine transport via ABC system (n-C16:0, periplasm), encoded by WP_058478653.1 or WP_058534804.1.
- ATP [cytosol] + H2O [cytosol] + Phosphatidylethanolamine (dihexadec-9enoyl, n-C16:1) [cytosol] -> ADP [cytosol] + H+ [cytosol] + Phosphate [cytosol] + Phosphatidylethanolamine (dihexadec-9enoyl, n-C16:1) [periplasm]. Phosphatidylethanolamine transport via ABC system (n-C16:1, periplasm), encoded by WP_058478653.1 or WP_058534804.1.
- ATP [cytosol] + H2O [cytosol] + Phosphatidylethanolamine (dioctadecanoyl, n-C18:0) [cytosol] -> ADP [cytosol] + H+ [cytosol] + Phosphate [cytosol] + Phosphatidylethanolamine (dioctadecanoyl, n-C18:0) [periplasm]. Phosphatidylethanolamine transport via ABC system (n-C18:0, periplasm), encoded by WP_058478653.1 or WP_058534804.1.
- ATP [cytosol] + H2O [cytosol] + Phosphatidylethanolamine (dioctadec-11-enoyl, n-C18:1) [cytosol] -> ADP [cytosol] + H+ [cytosol] + Phosphate [cytosol] + Phosphatidylethanolamine (dioctadec-11-enoyl, n-C18:1) [periplasm]. Phosphatidylethanolamine transport via ABC system (n-C18:1, periplasm), encoded by WP_058478653.1 or WP_058534804.1.
- ATP [cytosol] + H2O [cytosol] + Phosphatidylglycerol (didodecanoyl, n-C12:0) [cytosol] -> ADP [cytosol] + H+ [cytosol] + Phosphate [cytosol] + Phosphatidylglycerol (didodecanoyl, n-C12:0) [periplasm]. Phosphatidylglycerol transport via ABC system (n-C12:0, periplasm), encoded by WP_058478653.1 or WP_058534804.1.
- ATP [cytosol] + H2O [cytosol] + Phosphatidylglycerol (ditetradecanoyl, n-C14:0) [cytosol] -> ADP [cytosol] + H+ [cytosol] + Phosphate [cytosol] + Phosphatidylglycerol (ditetradecanoyl, n-C14:0) [periplasm]. Phosphatidylglycerol transport via ABC system (n-C14:0, periplasm), encoded by WP_058478653.1 or WP_058534804.1.
- ATP [cytosol] + H2O [cytosol] + Phosphatidylglycerol (ditetradec-7-enoyl, n-C14:1) [cytosol] -> ADP [cytosol] + H+ [cytosol] + Phosphate [cytosol] + Phosphatidylglycerol (ditetradec-7-enoyl, n-C14:1) [periplasm]. Phosphatidylglycerol transport via ABC system (n-C14:1, periplasm), encoded by WP_058478653.1 or WP_058534804.1.
- ATP [cytosol] + H2O [cytosol] + Phosphatidylglycerol (dihexadecanoyl, n-C16:0) [cytosol] -> ADP [cytosol] + H+ [cytosol] + Phosphate [cytosol] + Phosphatidylglycerol (dihexadecanoyl, n-C16:0) [periplasm]. Phosphatidylglycerol transport via ABC system (n-C16:0, periplasm), encoded by WP_058478653.1 or WP_058534804.1.
- ATP [cytosol] + H2O [cytosol] + Phosphatidylglycerol (dihexadec-9-enoyl, n-C16:1) [cytosol] -> ADP [cytosol] + H+ [cytosol] + Phosphate [cytosol] + Phosphatidylglycerol (dihexadec-9-enoyl, n-C16:1) [periplasm]. Phosphatidylglycerol transport via ABC system (n-C16:1, periplasm), encoded by WP_058478653.1 or WP_058534804.1.
- ATP [cytosol] + H2O [cytosol] + Phosphatidylglycerol (dioctadecanoyl, n-C18:0) [cytosol] -> ADP [cytosol] + H+ [cytosol] + Phosphate [cytosol] + Phosphatidylglycerol (dioctadecanoyl, n-C18:0) [periplasm]. Phosphatidylglycerol transport via ABC system (n-C18:0, periplasm), encoded by WP_058478653.1 or WP_058534804.1.
- ATP [cytosol] + H2O [cytosol] + Phosphatidylglycerol (dioctadec-11-enoyl, n-C18:1) [cytosol] -> ADP [cytosol] + H+ [cytosol] + Phosphate [cytosol] + Phosphatidylglycerol (dioctadec-11-enoyl, n-C18:1) [periplasm]. Phosphatidylglycerol transport via ABC system (n-C18:1, periplasm), encoded by WP_058478653.1 or WP_058534804.1.
- ATP [cytosol] + H2O [cytosol] + Phosphatidylglycerophosphate (didodecanoyl, n-C12:0) [cytosol] -> ADP [cytosol] + H+ [cytosol] + Phosphate [cytosol] + Phosphatidylglycerophosphate (didodecanoyl, n-C12:0) [periplasm]. Phosphatidylglycerophosphate transport via ABC system (n-C12:0, periplasm), encoded by WP_058478653.1 or WP_058534804.1.
- ATP [cytosol] + H2O [cytosol] + Phosphatidylglycerophosphate (ditetradecanoyl, n-C14:0) [cytosol] -> ADP [cytosol] + H+ [cytosol] + Phosphate [cytosol] + Phosphatidylglycerophosphate (ditetradecanoyl, n-C14:0) [periplasm]. Phosphatidylglycerophosphate transport via ABC system (n-C14:0, periplasm), encoded by WP_058478653.1 or WP_058534804.1.
- ATP [cytosol] + H2O [cytosol] + Phosphatidylglycerophosphate (ditetradec-7-enoyl, n-C14:1) [cytosol] -> ADP [cytosol] + H+ [cytosol] + Phosphate [cytosol] + Phosphatidylglycerophosphate (ditetradec-7-enoyl, n-C14:1) [periplasm]. Phosphatidylglycerophosphate transport via ABC system (n-C14:1, periplasm), encoded by WP_058478653.1 or WP_058534804.1.
- ATP [cytosol] + H2O [cytosol] + Phosphatidylglycerophosphate (dihexadecanoyl, n-C16:0) [cytosol] -> ADP [cytosol] + H+ [cytosol] + Phosphate [cytosol] + Phosphatidylglycerophosphate (dihexadecanoyl, n-C16:0) [periplasm]. Phosphatidylglycerophosphate transport via ABC system (n-C16:0, periplasm), encoded by WP_058478653.1 or WP_058534804.1.
- ATP [cytosol] + H2O [cytosol] + Phosphatidylglycerophosphate (dihexadec-9-enoyl, n-C16:1) [cytosol] -> ADP [cytosol] + H+ [cytosol] + Phosphate [cytosol] + Phosphatidylglycerophosphate (dihexadec-9-enoyl, n-C16:1) [periplasm]. Phosphatidylglycerophosphate transport via ABC system (n-C16:1, periplasm), encoded by WP_058478653.1 or WP_058534804.1.
- ATP [cytosol] + H2O [cytosol] + Phosphatidylglycerophosphate (dioctadecanoyl, n-C18:0) [cytosol] -> ADP [cytosol] + H+ [cytosol] + Phosphate [cytosol] + Phosphatidylglycerophosphate (dioctadecanoyl, n-C18:0) [periplasm]. Phosphatidylglycerophosphate transport via ABC system (n-C18:0, periplasm), encoded by WP_058478653.1 or WP_058534804.1.
- ATP [cytosol] + H2O [cytosol] + Phosphatidylglycerophosphate (dioctadec-11-enoyl, n-C18:1) [cytosol] -> ADP [cytosol] + H+ [cytosol] + Phosphate [cytosol] + Phosphatidylglycerophosphate (dioctadec-11-enoyl, n-C18:1) [periplasm]. Phosphatidylglycerophosphate transport via ABC system (n-C18:1, periplasm), encoded by WP_058478653.1 or WP_058534804.1.
- H+ [periplasm] + Propionate (n-C3:0) [periplasm] -> H+ [cytosol] + Propionate (n-C3:0) [cytosol]. H+/Propionate symporter (periplasm), no gene assigned.
- ATP [cytosol] + H2O [cytosol] + L-Prolinylglycine [periplasm] -> ADP [cytosol] + H+ [cytosol] + Phosphate [cytosol] + L-Prolinylglycine [cytosol]. L-Prolinylglycine (Pro-Gly) transport via ABC system (periplasm), no gene assigned.
- H+ [periplasm] + L-Proline [periplasm] <-> H+ [cytosol] + L-Proline [cytosol]. L-proline reversible transport via proton symport (periplasm), encoded by WP_058533294.1 or WP_058533567.1.
- H+ [periplasm] + L-Serine [periplasm] <-> H+ [cytosol] + L-Serine [cytosol]. L-serine reversible transport via proton symport (periplasm), encoded by WP_058535852.1.
- Spermidine [cytosol] + H+ [periplasm] -> H+ [cytosol] + Spermidine [periplasm]. Spermidine transport out via proton antiport (periplasm), encoded by WP_058533889.1.
- ATP [cytosol] + H2O [cytosol] + Taurine [periplasm] -> ADP [cytosol] + H+ [cytosol] + Phosphate [cytosol] + Taurine [cytosol]. Taurine transport via ABC system (periplasm) (EC 3.6.3.36), no gene assigned.
- H+ [periplasm] + L-Tyrosine [periplasm] <-> H+ [cytosol] + L-Tyrosine [cytosol]. L-tyrosine reversible transport via proton symport (periplasm), encoded by WP_058535790.1 or WP_058535791.1.
- L-Arabinose [periplasm] + H+ [periplasm] <-> L-Arabinose [cytosol] + H+ [cytosol]. L-arabinose transport via proton symport (periplasm), encoded by WP_058533106.1.
- L-Arabinose [cytosol] + H+ [periplasm] -> H+ [cytosol] + L-Arabinose [periplasm]. L-arabinose transport via proton antiport (periplasm), encoded by WP_058534106.1.
- H+ [periplasm] + Arsenate [periplasm] <-> Arsenate [cytosol] + H+ [cytosol]. Arsenate reversible transport via symport (periplasm), encoded by WP_058534181.1.
- Arsenate [cytosol] + Sodium [periplasm] -> Sodium [cytosol] + Arsenate [periplasm]. Arsenate transporter via sodium antiport (periplasm), encoded by WP_058478582.1.
- Cadmium [cytosol] + H+ [periplasm] + Potassium [periplasm] -> H+ [cytosol] + Potassium [cytosol] + Cadmium [periplasm]. Cadmium (Cd+2) transport out via proton antiport (periplasm), encoded by (WP_058478592.1 and WP_058533710.1 and WP_058533712.1 and WP_058534311.1) or (WP_058533710.1 and WP_058533712.1 and WP_058534311.1 and WP_058535776.1).
- Potassium [cytosol] + Ammonium [periplasm] -> Ammonium [cytosol] + Potassium [periplasm]. Ammonium transport out via K+ antiport (periplasm), encoded by WP_058534551.1.
- Co2+ [cytosol] + H+ [periplasm] + Potassium [periplasm] -> H+ [cytosol] + Potassium [cytosol] + Co2+ [periplasm]. Cobalt transport out via proton antiporter (periplasm), encoded by (WP_058478592.1 and WP_058533710.1 and WP_058533712.1 and WP_058534311.1) or (WP_058533710.1 and WP_058533712.1 and WP_058534311.1 and WP_058535776.1).
- Fe2+ [cytosol] + H+ [periplasm] + Potassium [periplasm] -> H+ [cytosol] + Potassium [cytosol] + Fe2+ [periplasm]. Iron(II) transport out via antiport (periplasm), encoded by (WP_058478592.1 and WP_058533710.1 and WP_058533712.1 and WP_058534311.1) or (WP_058533710.1 and WP_058533712.1 and WP_058534311.1 and WP_058535776.1).
- GTP [cytosol] + H2O [cytosol] + Fe2+ [periplasm] -> Fe2+ [cytosol] + GDP [cytosol] + H+ [cytosol] + Phosphate [cytosol]. Iron (II) transport via ABC system (GTP) (periplasm), encoded by WP_058534208.1.
- Nickel [cytosol] + H+ [periplasm] + Potassium [periplasm] -> H+ [cytosol] + Potassium [cytosol] + Nickel [periplasm]. Nickel transport out via antiport (periplasm), encoded by (WP_058478592.1 and WP_058533710.1 and WP_058533712.1 and WP_058534311.1) or (WP_058533710.1 and WP_058533712.1 and WP_058534311.1 and WP_058535776.1).
- Zinc [cytosol] + H+ [periplasm] + Potassium [periplasm] -> H+ [cytosol] + Potassium [cytosol] + Zinc [periplasm]. Zinc transport out via antiport (periplasm), encoded by (WP_058478592.1 and WP_058533710.1 and WP_058533712.1 and WP_058534311.1) or (WP_058533710.1 and WP_058533712.1 and WP_058534311.1 and WP_058535776.1).
- ATP [cytosol] + H2O [cytosol] + L-Cysteine [periplasm] -> ADP [cytosol] + L-Cysteine [cytosol] + H+ [cytosol] + Phosphate [cytosol]. L-cysteine uptake via ABC system (periplasm) (EC 3.6.3.21), no gene assigned.
- L-Cysteine [cytosol] -> L-Cysteine [periplasm]. L-cysteine export via facilitated transport, encoded by WP_058533431.1.
- H+ [periplasm] + D Arabinose [periplasm] -> H+ [cytosol] + D Arabinose [cytosol]. D-arabinose transport via proton symport (periplasm), encoded by WP_058533106.1 or WP_058533250.1.
- H+ [periplasm] + D Arabinose [cytosol] -> H+ [cytosol] + D Arabinose [periplasm]. D-arabinose transport via proton antiport (periplasm), encoded by WP_058534106.1.
- H+ [cytosol] + Indole [cytosol] -> H+ [periplasm] + Indole [periplasm]. Indole transport via proton symport, irreversible (periplasm), encoded by WP_058534298.1 or (WP_058534298.1 and WP_058534299.1) or (WP_058534298.1 and WP_058534299.1 and WP_058534561.1).
- H+ [periplasm] + Indole [periplasm] <-> H+ [cytosol] + Indole [cytosol]. Indole transport via proton symport, reversible (periplasm), no gene assigned.
- H+ [periplasm] + L-Lysine [periplasm] -> H+ [cytosol] + L-Lysine [cytosol]. L-lysine transport in via proton symport (periplasm), encoded by WP_058533326.1.
- L-Lysine [cytosol] + H+ [periplasm] -> H+ [cytosol] + L-Lysine [periplasm]. L-lysine transport out via proton antiport (cytoplasm to periplasm), encoded by WP_058534486.1.
- H+ [periplasm] + Melibiose [periplasm] -> H+ [cytosol] + Melibiose [cytosol]. Melibiose transport in via symport (periplasm), no gene assigned.
- Melibiose [cytosol] + H+ [periplasm] -> H+ [cytosol] + Melibiose [periplasm]. Melibiose transport in via antiport (periplasm), encoded by WP_058534106.1.